Pinobanksin biosynthesis

Organism: Cynara cardunculus var. scolymus
Source: Plant Reactome R-CCD-1119513; GO: flavonoid biosynthetic process (GO:0009813)

Inferred computationally, by protein orthology, from the curated rice pathway; names of forms and residue numbers follow that pathway's proteins.

Parent pathway: Secondary metabolism

Steps:

(1) malonyl-CoA+(E)-cinnamoyl-CoA->pinocembrin chalcone+coenzyme A+CO2
Inputs: 3 Mal-CoA + (E)-cinnamoyl-CoA
Outputs: pinocembrin chalcone + 3 CO2 + 4 CoA-SH
Takes place in: cytosol
Catalyst: Homologues of chalcone synthase (LOC_OS11G32650.1), acyltransferase activity (EC 2.3)
Where:
  Mal-CoA = malonyl-CoA(5-)
  CoA-SH = coenzyme A(4-)
  Homologues of chalcone synthase (LOC_OS11G32650.1) = any of Ccrd_018889, Ccrd_012767

Participating genes (2): Ccrd_012767, Ccrd_018889